Fe-Mo cofactor biosynthesis in Crateriforma conspicua

Class: Cofactor biosynthesis. Proteins placed by automatic annotation (unreviewed entries).

Other members. Genes: nifD_2 (Pan14r_01780, A0A5C5XY98), nifB (Pan14r_01800, A0A5C5Y371)
